# Phytohormone action > brassinosteroid > biosynthesis > steroid 5-alpha-reductase (DET2)

Organism: Brassica rapa
Source: MapMan bin assignment (PLAZA 5.0)

Genes assigned to this bin (1):
- BraA04t18385Z

Identifier: 11.3.1.3
Parent bin: Phytohormone action > brassinosteroid > biosynthesis
